Organism: Pontibacillus litoralis JSM 072002. Proteins placed by automatic annotation (unreviewed entries).

Sub-pathway: (S)-lactate from pyruvate
Step 1 of 1: L-lactate dehydrogenase (EC 1.1.1.27). Genes: ldh (N784_00610, A0A0A5G9Z7)
  (S)-lactate + NAD(+) = pyruvate + NADH + H(+) [RHEA:23444]

Pathway: pyruvate fermentation to lactate (fermentation) in Pontibacillus litoralis JSM 072002.
